Pathway: Selenocompound metabolism - Janibacter terrae
KEGG pathway jtr00450
Organism: Janibacter terrae (Prokaryotes > Bacteria > Actinomycetota > Janibacter)
Derived from the reference map by orthology, which does not show that the pathway is active here.
Only part of this genome's gene assignments is listed here.
Class: Metabolism > Metabolism of other amino acids

Reactions
  Hydrogen selenide => Selenophosphoric acid. ATP + Hydrogen selenide + H2O <=> AMP + Selenophosphoric acid + Orthophosphate (R03595, EC 2.7.9.3). Catalysed by selenide, water dikinase: selD (V3C34_01280).
  L-Seryl-tRNA(Sec) + Selenophosphoric acid => L-Selenocysteinyl-tRNA(Sec). L-Seryl-tRNA(Sec) + Selenophosphoric acid <=> L-Selenocysteinyl-tRNA(Sec) + Orthophosphate (R08219, EC 2.9.1.1). Catalysed by L-seryl-tRNA(Ser) seleniumtransferase: selA (V3C34_01295).
  Selenate => Adenylyl selenate. ATP + Selenate <=> Diphosphate + Adenylyl selenate (R04929, EC 2.7.7.4). Catalysed by sulfate adenylyltransferase subunit 2: cysD (V3C34_06990).
  L-Selenocystathionine => Selenohomocysteine. L-Selenocystathionine + H2O <=> Selenohomocysteine + Ammonia + Pyruvate (R04941, EC 4.4.1.13). Catalysed by cysteine-S-conjugate beta-lyase: V3C34_10600.
  Selenohomocysteine => L-Selenomethionine. Selenohomocysteine + 5-Methyltetrahydropteroyltri-L-glutamate <=> L-Selenomethionine + Tetrahydropteroyltri-L-glutamate (R09365, EC 2.1.1.13). Catalysed by 5-methyltetrahydrofolate--homocysteine methyltransferase: metH (V3C34_10970).
  L-Selenomethionine => Selenomethionyl-tRNA(Met). ATP + L-Selenomethionine + tRNA(Met) <=> AMP + Diphosphate + Selenomethionyl-tRNA(Met) (R04773, EC 6.1.1.10). Catalysed by methionyl-tRNA synthetase: metG (V3C34_16085).
  Selenite => Hydrogen selenide. Hydrogen selenide + 3 NADP+ + 3 H2O <=> Selenite + 3 NADPH + 5 H+ (R03596, EC 1.8.1.9). Catalysed by thioredoxin reductase (NADPH): trxB (V3C34_02210).
  Methylselenic acid => Methaneselenol. 2 NADPH + 2 H+ + Methylselenic acid <=> 2 NADP+ + 2 H2O + Methaneselenol (R09372, EC 1.8.1.9). Catalysed by thioredoxin reductase (NADPH): trxB.
